# Cell cycle organisation > DNA replication > maturation

Organism: Lotus japonicus
Source: MapMan bin assignment (PLAZA 5.0)

Cell cycle organisation > DNA replication > maturation > ribonuclease H2 complex (3):
Lj1g0010900, Lj4g0008374, Lj5g0018811

Cell cycle organisation > DNA replication > maturation > flap structure-specific endonuclease (FEN1) (1):
Lj5g0001875

Cell cycle organisation > DNA replication > maturation > DNA ligase (LIG1) (1):
- Lj3g0025418

Cell cycle organisation > DNA replication > maturation > auxiliary factor (JHS1/DNA2) (1):
- Lj1g0025017

Identifier: 13.2.4
Parent bin: Cell cycle organisation > DNA replication
Child terms with annotated genes: Cell cycle organisation > DNA replication > maturation > ribonuclease H2 complex (3); Cell cycle organisation > DNA replication > maturation > flap structure-specific endonuclease (FEN1) (1); Cell cycle organisation > DNA replication > maturation > DNA ligase (LIG1) (1); Cell cycle organisation > DNA replication > maturation > auxiliary factor (JHS1/DNA2) (1)
